Cellular respiration > oxidative phosphorylation > NADH dehydrogenase complex > non-core modules > component NDUFC1/KFYI
Glycine max, MapMan bin assignment (MapMan store resource 533)

Identifier: 2.4.1.4.6
Parent bin: Cellular respiration > oxidative phosphorylation > NADH dehydrogenase complex > non-core modules

Genes assigned to this bin (2):
- LOC100795291 (uncharacterized LOC100795291)
- LOC100306629 (uncharacterized LOC100306629)
